MapMan bin: Carbohydrate metabolism > starch metabolism > degradation > maltose metabolism > cytosolic alpha-glucan phosphorylase
Species: Triticum aestivum
Database: MapMan bin assignment (PLAZA 5.0)
Identifier: 3.2.3.5.2
Parent bin: Carbohydrate metabolism > starch metabolism > degradation > maltose metabolism

Genes assigned to this bin (6):
- LOC123062617 (alpha-glucan phosphorylase, H isozyme-like)
- LOC123071431 (alpha-glucan phosphorylase, H isozyme-like)
- LOC123071433 (alpha-glucan phosphorylase, H isozyme-like)
- LOC123079772 (alpha-glucan phosphorylase, H isozyme-like)
- LOC123079774 (alpha-glucan phosphorylase, H isozyme-like)
- LOC542862 (alpha-glucan phosphorylase, H isozyme-like)
